PHAs Metabolism in Mycobacterium brisbanense JCM15654
Subsystem of EMBL GEMs Mycobacterium brisbanense JCM15654, a genome-scale metabolic model of Mycobacterium brisbanense JCM15654. It holds 14 reactions and 2 genes.
The model file names no subsystems; reactions are grouped by the subsystem or pathway that their identifiers have in BiGG, VMH, KEGG or MetaCyc, so a group may be only a fragment of its pathway.

- CoA + C10:0-Medium-chain length Polyhydroxyalkanoate. → (R)-Hydroxydecanoyl-CoA + Medium-chain length Polyhydroxyalkanoate growing. in the cytosol. DPHAPC100, encoded by WP_062827993.1.
- (R)-Hydroxydecanoyl-CoA + Medium-chain length Polyhydroxyalkanoate growing. → CoA + C10:0-Medium-chain length Polyhydroxyalkanoate. in the cytosol. PHAPC100, encoded by WP_062827992.1.
- (R)-3-Hydroxydodecanoyl-CoA + Medium-chain length Polyhydroxyalkanoate growing. → CoA + C12:0-Medium-chain length Polyhydroxyalkanoate. in the cytosol. PHAPC120, encoded by WP_062827992.1.
- CoA + C12:0-Medium-chain length Polyhydroxyalkanoate. → (R)-3-Hydroxydodecanoyl-CoA + Medium-chain length Polyhydroxyalkanoate growing. in the cytosol. DPHAPC120, encoded by WP_062827993.1.
- (R)-Hydroxydodecanoyl-5-en-CoA + Medium-chain length Polyhydroxyalkanoate growing. → CoA + C12:1-Medium-chain length Polyhydroxyalkanoate. in the cytosol. PHAPC121, encoded by WP_062827992.1.
- CoA + C12:1-Medium-chain length Polyhydroxyalkanoate. → (R)-Hydroxydodecanoyl-5-en-CoA + Medium-chain length Polyhydroxyalkanoate growing. in the cytosol. DPHAPC121, encoded by WP_062827993.1.
- (R)-3-hydroxytetradecanoyl-coa + Medium-chain length Polyhydroxyalkanoate growing. → CoA + C14:0-Medium-chain length Polyhydroxyalkanoate. in the cytosol. PHAPC140, encoded by WP_062827992.1.
- CoA + C14:0-Medium-chain length Polyhydroxyalkanoate. → (R)-3-hydroxytetradecanoyl-coa + Medium-chain length Polyhydroxyalkanoate growing. in the cytosol. DPHAPC140, encoded by WP_062827993.1.
- (R)-3-hydroxy-cis-myristol-7-eoyl-CoA + Medium-chain length Polyhydroxyalkanoate growing. → CoA + C14:1-Medium-chain length Polyhydroxyalkanoate. in the cytosol. PHAPC141, encoded by WP_062827992.1.
- CoA + C14:1-Medium-chain length Polyhydroxyalkanoate. → (R)-3-hydroxy-cis-myristol-7-eoyl-CoA + Medium-chain length Polyhydroxyalkanoate growing. in the cytosol. DPHAPC141, encoded by WP_062827993.1.
- (R)-Hydroxyhexanoyl-CoA + Medium-chain length Polyhydroxyalkanoate growing. → CoA + C6:0-Medium-chain length Polyhydroxyalkanoate in the cytosol. PHAPC60, encoded by WP_062827992.1.
- CoA + C6:0-Medium-chain length Polyhydroxyalkanoate → (R)-Hydroxyhexanoyl-CoA + Medium-chain length Polyhydroxyalkanoate growing. in the cytosol. DPHAPC60, encoded by WP_062827993.1.
- (R)-Hydroxyoctanoyl-CoA + Medium-chain length Polyhydroxyalkanoate growing. → CoA + C8:0-Medium-chain length Polyhydroxyalkanoate. in the cytosol. PHAPC80, encoded by WP_062827992.1.
- CoA + C8:0-Medium-chain length Polyhydroxyalkanoate. → (R)-Hydroxyoctanoyl-CoA + Medium-chain length Polyhydroxyalkanoate growing. in the cytosol. DPHAPC80, encoded by WP_062827993.1.